Organism: Nitrosomonas nitrosa. Proteins placed by automatic annotation (unreviewed entries).

Sub-pathway: GMP from XMP (L-Gln route)
Step 1 of 1: GMP synthase (glutamine-hydrolyzing) (EC 6.3.5.2). Genes: guaA (SAMN05421880_12339, A0A1I4SA57)
  XMP + L-glutamine + ATP + H2O = GMP + L-glutamate + AMP + diphosphate + 2 H(+) [RHEA:11680]

Pathway: GMP biosynthesis (purine metabolism) in Nitrosomonas nitrosa.
